# Folate biosynthesis - Pistacia vera (pistachio)
KEGG pathway pvy00790
Organism: Pistacia vera (pistachio) (Eukaryotes > Plants > Eudicots > Sumac family)
Derived from the reference map by orthology, which does not show that the pathway is active here.
Class: Metabolism > Metabolism of cofactors and vitamins

Tetrahydrofolate biosynthesis, GTP => THF (module M00126, complete in this genome)
Step 1: GTP => Formamidopyrimidine nucleoside triphosphate. GTP + H2O <=> Formamidopyrimidine nucleoside triphosphate (R00428, EC 3.5.4.16). Catalysed by GTP cyclohydrolase IA: 116144260.
Step 2: Formamidopyrimidine nucleoside triphosphate => 2,5-Diaminopyrimidine nucleoside triphosphate. Formamidopyrimidine nucleoside triphosphate + H2O <=> 2,5-Diaminopyrimidine nucleoside triphosphate + Formate (R05046, EC 3.5.4.16). Catalysed by GTP cyclohydrolase IA: 116144260.
Step 3: 2,5-Diaminopyrimidine nucleoside triphosphate <=> 2,5-Diamino-6-(5'-triphosphoryl-3',4'-trihydroxy-2'-oxopentyl)-amino-4-oxopyrimidine (R05048, EC 3.5.4.16). Catalysed by GTP cyclohydrolase IA: 116144260.
Step 4: 2,5-Diamino-6-(5'-triphosphoryl-3',4'-trihydroxy-2'-oxopentyl)-amino-4-oxopyrimidine => 7,8-Dihydroneopterin 3'-triphosphate. 7,8-Dihydroneopterin 3'-triphosphate + H2O <=> 2,5-Diamino-6-(5'-triphosphoryl-3',4'-trihydroxy-2'-oxopentyl)-amino-4-oxopyrimidine (R04639, EC 3.5.4.16). Catalysed by GTP cyclohydrolase IA: 116144260.
Step 5: 7,8-Dihydroneopterin 3'-triphosphate => Dihydroneopterin phosphate. Reaction R04638. No gene is listed for this step.
Step 6: Dihydroneopterin phosphate => 7,8-Dihydroneopterin. Reaction R04621. No gene is listed for this step.
* Alternative to steps 5-6: 7,8-Dihydroneopterin 3'-triphosphate => 7,8-Dihydroneopterin. 7,8-Dihydroneopterin 3'-triphosphate + 3 H2O <=> 7,8-Dihydroneopterin + 3 Orthophosphate (R04620, EC 3.1.3.1). Catalysed by alkaline phosphatase D: 116128605.
Step 7: 7,8-Dihydroneopterin => 6-(Hydroxymethyl)-7,8-dihydropterin. 7,8-Dihydroneopterin <=> Glycolaldehyde + 6-(Hydroxymethyl)-7,8-dihydropterin (R03504, EC 4.1.2.25). Catalysed by 7,8-dihydroneopterin aldolase/epimerase/oxygenase: 116138285.
Step 8: 6-(Hydroxymethyl)-7,8-dihydropterin => 6-Hydroxymethyl-7,8-dihydropterin diphosphate. ATP + 6-(Hydroxymethyl)-7,8-dihydropterin <=> AMP + 6-Hydroxymethyl-7,8-dihydropterin diphosphate (R03503, EC 2.7.6.3). Catalysed by 2-amino-4-hydroxy-6-hydroxymethyldihydropteridine diphosphokinase / dihydropteroate synthase: 116132901, 116132905.
Step 9: From the product of step 7: 6-(Hydroxymethyl)-7,8-dihydropterin => Dihydropteroate. 6-(Hydroxymethyl)-7,8-dihydropterin + 4-Aminobenzoate <=> Dihydropteroate + H2O (R03066, EC 2.5.1.15). Catalysed by 2-amino-4-hydroxy-6-hydroxymethyldihydropteridine diphosphokinase / dihydropteroate synthase: 116132901, 116132905.
Step 10: From the product of step 8: 6-Hydroxymethyl-7,8-dihydropterin diphosphate => Dihydropteroate. 6-Hydroxymethyl-7,8-dihydropterin diphosphate + 4-Aminobenzoate <=> Diphosphate + Dihydropteroate (R03067, EC 2.5.1.15). Catalysed by 2-amino-4-hydroxy-6-hydroxymethyldihydropteridine diphosphokinase / dihydropteroate synthase: 116132901, 116132905.
Step 11: Dihydropteroate => Dihydrofolate. ATP + Dihydropteroate + L-Glutamate <=> ADP + Orthophosphate + Dihydrofolate (R02237, EC 6.3.2.12, 6.3.2.17). Catalysed by folylpolyglutamate synthase: 116116844, 116116846, 116132477; dihydrofolate synthase: 116106498, 116106499.
Step 12: Dihydrofolate <=> Tetrahydrofolate. Tetrahydrofolate + NAD+ <=> Dihydrofolate + NADH + H+ (R00936, EC 1.5.1.3). Catalysed by dihydrofolate reductase / thymidylate synthase: 116127617. Alternatively: Tetrahydrofolate + NADP+ <=> Dihydrofolate + NADPH + H+ (R00939, EC 1.5.1.3). Catalysed by dihydrofolate reductase / thymidylate synthase: 116127617.

Molybdenum cofactor biosynthesis, GTP => molybdenum cofactor (module M00880, complete in this genome)
Step 1: GTP => (8S)-3',8-Cyclo-7,8-dihydroguanosine 5'-triphosphate. GTP + S-Adenosyl-L-methionine + Reduced acceptor <=> (8S)-3',8-Cyclo-7,8-dihydroguanosine 5'-triphosphate + 5'-Deoxyadenosine + L-Methionine + Acceptor (R09394, EC 4.1.99.22). Catalysed by GTP 3',8-cyclase: 116133216, 116133222.
Step 2: (8S)-3',8-Cyclo-7,8-dihydroguanosine 5'-triphosphate => Precursor Z. (8S)-3',8-Cyclo-7,8-dihydroguanosine 5'-triphosphate + H2O <=> Precursor Z + Diphosphate (R11372, EC 4.6.1.17). Catalysed by cyclic pyranopterin monophosphate synthase: 116121498, 116121582.
Step 3: Precursor Z => Molybdopterin. Precursor Z + 2 Thiocarboxy-[sulfur-carrier protein] <=> Molybdopterin + 2 Sulfur-carrier protein (R09395, EC 2.8.1.12). Catalysed by molybdopterin synthase catalytic subunit: 116107668, 116135215.
Step 4: Molybdopterin => Adenylated molybdopterin. ATP + Molybdopterin <=> Diphosphate + Adenylated molybdopterin (R09726, EC 2.7.7.75). Catalysed by gephyrin: 116130598.
Step 5: Adenylated molybdopterin => Molybdoenzyme molybdenum cofactor. Adenylated molybdopterin + Molybdate <=> Molybdoenzyme molybdenum cofactor + AMP + H2O (R09735, EC 2.10.1.1). Catalysed by gephyrin: 116130598.

Further reactions
* GTP => 2,5-Diamino-6-(5-phospho-D-ribosylamino)pyrimidin-4(3H)-one. GTP + 4 H2O <=> Formate + 2,5-Diamino-6-(5-phospho-D-ribosylamino)pyrimidin-4(3H)-one + 2 Orthophosphate (R00425, EC 3.5.4.25). Catalysed by 3,4-dihydroxy 2-butanone 4-phosphate synthase / GTP cyclohydrolase II: 116105262, 116105287, 116114208, 116145355.
* 7,8-Dihydroneopterin => 7,8-Dihydroxanthopterin. 7,8-Dihydroneopterin + Oxygen <=> 7,8-Dihydroxanthopterin + Formate + Glycolaldehyde (R11037, EC 1.13.11.81). Catalysed by 7,8-dihydroneopterin aldolase/epimerase/oxygenase: 116138285.
* 7,8-Dihydroneopterin <=> 7,8-Dihydromonapterin (R11073, EC 5.1.99.8). Catalysed by 7,8-dihydroneopterin aldolase/epimerase/oxygenase: 116138285.
* Dihydrofolate <=> Folate. Dihydrofolate + NAD+ <=> Folate + NADH + H+ (R02235, EC 1.5.1.3). Catalysed by dihydrofolate reductase / thymidylate synthase: 116127617.
* Folate => Tetrahydrofolate. Tetrahydrofolate + 2 NAD+ <=> Folate + 2 NADH + 2 H+ (R00937, EC 1.5.1.3). Catalysed by dihydrofolate reductase / thymidylate synthase: 116127617.
* Tetrahydrofolate <=> THF-L-glutamate. ATP + Tetrahydrofolate + L-Glutamate <=> ADP + Orthophosphate + THF-L-glutamate (R00942, EC 6.3.2.17). Catalysed by folylpolyglutamate synthase: 116116844, 116116846, 116132477.
* Folate => Tetrahydrofolate. Tetrahydrofolate + 2 NADP+ <=> Folate + 2 NADPH + 2 H+ (R00940, EC 1.5.1.3). Catalysed by dihydrofolate reductase / thymidylate synthase: 116127617.
* Dihydrofolate <=> Folate. Dihydrofolate + NADP+ <=> Folate + NADPH + H+ (R02236, EC 1.5.1.3). Catalysed by dihydrofolate reductase / thymidylate synthase: 116127617.
* 6-Pyruvoyltetrahydropterin => 6-Lactoyl-5,6,7,8-tetrahydropterin. 6-Lactoyl-5,6,7,8-tetrahydropterin + NADP+ <=> 6-Pyruvoyltetrahydropterin + NADPH + H+ (R04285, EC 1.1.1.184). Catalysed by carbonyl reductase 1: 116120867, 116135715.
* 4a-Hydroxytetrahydrobiopterin => Dihydrobiopterin. 4a-Hydroxytetrahydrobiopterin <=> Dihydrobiopterin + H2O (R04734, EC 4.2.1.96). Catalysed by 4a-hydroxytetrahydrobiopterin dehydratase: 116135734, 116143268.
* Sepiapterin => 7,8-Dihydrobiopterin. 7,8-Dihydrobiopterin + NADP+ <=> Sepiapterin + NADPH + H+ (R02975, EC 1.1.1.184). Catalysed by carbonyl reductase 1: 116120867, 116135715.
* Molybdoenzyme molybdenum cofactor => Thio-molybdenum cofactor. Molybdoenzyme molybdenum cofactor + L-Cysteine + Reduced acceptor + H+ <=> Thio-molybdenum cofactor + L-Alanine + H2O + Acceptor (R11583, EC 2.8.1.9). Catalysed by molybdenum cofactor sulfurtransferase: 116119195, 116133565.
* Chorismate => 4-Amino-4-deoxychorismate. Chorismate + L-Glutamine <=> 4-Amino-4-deoxychorismate + L-Glutamate (R01716, EC 2.6.1.85). Catalysed by para-aminobenzoate synthetase: 116130055.
* 4-Amino-4-deoxychorismate => 4-Aminobenzoate. 4-Amino-4-deoxychorismate <=> 4-Aminobenzoate + Pyruvate (R05553, EC 4.1.3.38). Catalysed by 4-amino-4-deoxychorismate lyase: 116114630, 116124920.
* THF-polyglutamate <=> THF-polyglutamate. ATP + THF-polyglutamate(n) + L-Glutamate <=> ADP + Orthophosphate + THF-polyglutamate(n+1) (R04241, EC 6.3.2.17). Catalysed by folylpolyglutamate synthase: 116116844, 116116846, 116132477.
* THF-polyglutamate => Tetrahydrofolate. THF-polyglutamate + (n-1) H2O <=> Tetrahydrofolate + (n-1) L-Glutamate (R04242, EC 3.4.19.9). Catalysed by gamma-glutamyl hydrolase: 116115190, 116135797, 116137046.

Other genes on the map
* [EC:3.1.3.1]

Compounds on the reference map, across all species
GTP; Tetrahydrofolate; 5-Phospho-alpha-D-ribose 1-diphosphate; 4-Hydroxybenzoate; Chorismate; Glycolaldehyde; Dihydrobiopterin; Tetrahydrobiopterin; Dihydrofolate; Folate; 4-Aminobenzoate; Sepiapterin; Dihydropteroate; 5,6,7,8-Tetrahydromethanopterin; 6-(Hydroxymethyl)-7,8-dihydropterin; 2,5-Diamino-6-(5-phospho-D-ribosylamino)pyrimidin-4(3H)-one; Pyrimidodiazepine; 7,8-Dihydrobiopterin; THF-polyglutamate; 6-Pyruvoyltetrahydropterin; 6-Lactoyl-5,6,7,8-tetrahydropterin; 6-Hydroxymethyl-7,8-dihydropterin diphosphate; 7,8-Dihydroneopterin; 7,8-Dihydroneopterin 3'-triphosphate; Formamidopyrimidine nucleoside triphosphate; 2,5-Diaminopyrimidine nucleoside triphosphate; Molybdopterin; Dihydroneopterin phosphate; Neopterin; 7,8-Dihydromethanopterin; 2,5-Diamino-6-(5'-triphosphoryl-3',4'-trihydroxy-2'-oxopentyl)-amino-4-oxopyrimidine; Biopterin; THF-L-glutamate; 4-Amino-4-deoxychorismate; 4a-Hydroxytetrahydrobiopterin; 7-Cyano-7-carbaguanine; 7-Aminomethyl-7-carbaguanine; Molybdoenzyme molybdenum cofactor; Precursor Z; Tetrahydrosarcinapterin; Adenylated molybdopterin; Guanylyl molybdenum cofactor; 6-Carboxy-5,6,7,8-tetrahydropterin; 7-Carboxy-7-carbaguanine; L-threo-Tetrahydrobiopterin; 4-(beta-D-Ribofuranosyl)aniline 5'-phosphate; N-[(7,8-Dihydropterin-6-yl)methyl]-4-(beta-D-ribofuranosyl)aniline 5'-phosphate; 7,8-Dihydroneopterin 2'-phosphate; 7,8-Dihydroneopterin 2',3'-cyclic phosphate; 5,6,7,8-Tetrahydromonapterin; 7,8-Dihydromonapterin; 7,8-Dihydroxanthopterin; 7,8-Dihydromonapterin 3'-triphosphate; 4-(beta-D-Ribofuranosyl)phenol 5'-phosphate; (8S)-3',8-Cyclo-7,8-dihydroguanosine 5'-triphosphate; Cytidylyl molybdenum cofactor; Thio-molybdenum cofactor; 6-(1'-Hydroxy-2'-oxopropyl)-tetrahydropterin

Modules complete in this genome
* Tetrahydrofolate biosynthesis, GTP => THF (M00126)
* Molybdenum cofactor biosynthesis, GTP => molybdenum cofactor (M00880)

Related pathways
* Purine metabolism; Phenylalanine, tyrosine and tryptophan biosynthesis; One carbon pool by folate
